One subsystem of EMBL GEMs Poseidonocella pacifica DSM 29316, a genome-scale metabolic model of Poseidonocella pacifica DSM 29316: 4 reactions and 1 gene.
The model file names no subsystems; reactions are grouped by the subsystem or pathway that their identifiers have in BiGG, VMH, KEGG or MetaCyc, so a group may be only a fragment of its pathway.

1. Galactose 1 phosphate uridylyltransferase, EC 2.7.7.64
   Alpha-D-Galactose 1-phosphate + H+ + UTP ⇌ Diphosphate + UDPgalactose  (cytosol)

2. Raffinose galactohydrolase, EC 3.2.1.22
   H2O + Raffinose → D-Galactose + Sucrose  (cytosol)
   Genes: WP_092065449.1

3. Beta-glucuronidase (tryptophanyl)
   H2O + Tryptophanyl-beta-D-glucuronide → D-Glucuronate + H+ + L-Tryptophan  (cytosol)

4. Glucuronosyltransferase (tryptophanyl)
   L-Tryptophan + UDP-D-glucuronate ⇌ UDP + Tryptophanyl-beta-D-glucuronide  (cytosol)

Subsystem: Galactose metabolism